# Galactose metabolism - Xanthomonas rydalmerensis
KEGG pathway xry00052
Organism: Xanthomonas rydalmerensis (Prokaryotes > Bacteria > other Gammaproteobacteria > Xanthomonas)
Genes are placed on KEGG's reference pathway by orthology. The organism may not use every step.
Only part of this genome's gene assignments is listed here.
Class: Metabolism > Carbohydrate metabolism

Reactions
- D-Galactonate => 2-Dehydro-3-deoxy-D-galactonate. D-Galactonate <=> 2-Dehydro-3-deoxy-D-galactonate + H2O (R03033, EC 4.2.1.6). Catalysed by galactonate dehydratase: dgoD (QN244_11570).
- D-Tagatose 6-phosphate <=> D-Tagatose 1,6-bisphosphate. D-Tagatose 6-phosphate + ATP <=> D-Tagatose 1,6-bisphosphate + ADP (R03236, EC 2.7.1.11). Catalysed by ATP-dependent phosphofructokinase / diphosphate-dependent phosphofructokinase: QN244_04765.
- Lactose => alpha-D-Glucose + D-Galactose. Lactose + H2O <=> alpha-D-Glucose + D-Galactose (R01678, EC 3.2.1.23). Catalysed by beta-galactosidase: galA (QN244_04215), galA (QN244_14975).
- Galactan => D-Galactose. Galactan + H2O <=> D-Galactose + Galactan (R01105, EC 3.2.1.23). Catalysed by beta-galactosidase: galA; beta-galactosidase: QN244_06330, QN244_19290.
- D-Glucose 1-phosphate <=> UDP-glucose. UTP + D-Glucose 1-phosphate <=> Diphosphate + UDP-glucose (R00289, EC 2.7.7.9). Catalysed by UTP--glucose-1-phosphate uridylyltransferase: galU (QN244_09600).

Modules complete in this genome
- Galactonate degradation, De Ley-Doudoroff pathway, galactonate => glycerate-3P (M00552)
